MapMan bin: Phytohormone action > abscisic acid > perception and signalling > perception modulator (ABAR)
Species: Chenopodium quinoa
Database: MapMan bin assignment (PLAZA 5.0)
Identifier: 11.1.2.6
Parent bin: Phytohormone action > abscisic acid > perception and signalling

Genes assigned to this bin (2):
- LOC110707283 (magnesium-chelatase subunit ChlH, chloroplastic)
- AUR62024447
